One subsystem of EMBL GEMs Anaerolinea thermophila UNI 1, a genome-scale metabolic model of Anaerolinea thermophila UNI 1: 19 reactions and 26 genes.
The model file names no subsystems; reactions are grouped by the subsystem or pathway that their identifiers have in BiGG, VMH, KEGG or MetaCyc, so a group may be only a fragment of its pathway.

1. Enolase, EC 4.2.1.11
   D-Glycerate 2-phosphate ⇌ H2O + Phosphoenolpyruvate  (cytosol)
   Genes: WP_013560923.1

2. Pyruvate kinase, EC 2.7.1.40
   ADP + H+ + Phosphoenolpyruvate → ATP + Pyruvate  (cytosol)
   Genes: WP_013560215.1

3. L-lactate dehydrogenase, EC 1.1.1.27
   L-Lactate + Nicotinamide adenine dinucleotide ⇌ H+ + Nicotinamide adenine dinucleotide - reduced + Pyruvate  (cytosol)
   Genes: WP_013560027.1

4. Pyruvate-ferredoxin oxidoreductase, EC 1.2.7.1, 1.2.7.11
   Coenzyme A + Pyruvate + 2 Oxidized ferredoxin → Acetyl-CoA + CO2 + H+ + 2 Reduced ferredoxin  (cytosol)
   Genes: WP_013561204.1

5. Phosphoenolpyruvate synthase, EC 2.7.9.2
   ATP + H2O + Pyruvate → AMP + 2 H+ + Phosphoenolpyruvate + Phosphate  (cytosol)
   Genes: WP_013559329.1

6. Glucose-1-phosphatase, EC 3.1.3.10
   D-Glucose 1-phosphate + H2O → D-Glucose + Phosphate  (periplasm)
   Genes: WP_013561270.1

7. Hexokinase (D-glucose:ATP), EC 2.7.1.2
   ATP + D-Glucose → ADP + D-Glucose 6-phosphate + H+  (cytosol)
   Genes: WP_013559322.1 or WP_013559526.1 or WP_013559746.1

8. Glucose-6-phosphate isomerase, EC 5.3.1.9
   D-Glucose 6-phosphate ⇌ D-Fructose 6-phosphate  (cytosol)
   Genes: WP_013559825.1

9. Phosphofructokinase, EC 2.7.1.11
   ATP + D-Fructose 6-phosphate → ADP + D-Fructose 1,6-bisphosphate + H+  (cytosol)
   Genes: WP_013558616.1 or WP_013559581.1

10. Fructose-bisphosphate aldolase, EC 4.1.2.13
   D-Fructose 1,6-bisphosphate ⇌ Dihydroxyacetone phosphate + Glyceraldehyde 3-phosphate  (cytosol)
   Genes: WP_013559582.1

11. Triose-phosphate isomerase, EC 5.3.1.1
   Dihydroxyacetone phosphate ⇌ Glyceraldehyde 3-phosphate  (cytosol)
   Genes: WP_013559743.1 or WP_013560327.1

12. Glyceraldehyde-3-phosphate dehydrogenase, EC 1.2.1.59
   Glyceraldehyde 3-phosphate + Nicotinamide adenine dinucleotide + Phosphate ⇌ 3-Phospho-D-glyceroyl phosphate + H+ + Nicotinamide adenine dinucleotide - reduced  (cytosol)
   Genes: WP_013559744.1

13. Phosphoglycerate kinase, EC 2.7.2.3
   3-Phospho-D-glycerate + ATP ⇌ 3-Phospho-D-glyceroyl phosphate + ADP  (cytosol)
   Genes: WP_013559743.1

14. Fructose-bisphosphatase, EC 3.1.3.11
   D-Fructose 1,6-bisphosphate + H2O → D-Fructose 6-phosphate + Phosphate  (cytosol)
   Genes: WP_013558637.1

15. PEPCK re, EC 4.1.1.32
   GTP + Oxaloacetate → CO2 + GDP + Phosphoenolpyruvate  (cytosol)
   Genes: WP_013559869.1

16. Phosphoglycerate mutase, EC 5.4.2.12
   D-Glycerate 2-phosphate ⇌ 3-Phospho-D-glycerate  (cytosol)
   Genes: WP_013559136.1 or WP_013560590.1 or WP_013560674.1 or WP_013561061.1

17. Glycogen phosphorylase
   Glycogen + Phosphate → D-Glucose 1-phosphate  (cytosol)
   Genes: WP_041454530.1

18. Glucose-1-phosphate adenylyltransferase, EC 2.7.7.27
   ATP + D-Glucose 1-phosphate + H+ → ADPglucose + Diphosphate  (cytosol)
   Genes: WP_013560622.1 or WP_013561270.1

19. Glycogen synthase (ADPGlc), EC 2.4.1.21
   ADPglucose → ADP + Glycogen + H+  (cytosol)
   Genes: WP_013560500.1 or WP_013560989.1

Subsystem: Glycolysis / Gluconeogenesis